L-threonine degradation via oxydo-reductase pathway in Chryseobacterium phosphatilyticum

Class: Amino-acid degradation. Proteins placed by automatic annotation (unreviewed entries).

Sub-pathway: glycine from L-threonine
Step 2 of 2: glycine C-acetyltransferase (EC 2.3.1.29). Genes: kbl (C1631_014000, A0A316X5T9)
  glycine + acetyl-CoA = (2S)-2-amino-3-oxobutanoate + CoA [RHEA:20736]
